Organism: Acer truncatum
Source: MapMan bin assignment (PLAZA 5.0)

Genes assigned to this bin (1):
- Atru.chr8.1389

MapMan bin: Redox homeostasis > thiol-based redox regulation > peroxiredoxin activities > typical 2-Cys peroxiredoxin (2-CysPrx)
Identifier: 10.4.2.1
Parent bin: Redox homeostasis > thiol-based redox regulation > peroxiredoxin activities
